Histidine metabolism in Zymoseptoria brevis
Subsystem of Zymoseptoria_brevis_gca_000966595.ASM96659v1-M-810.5470989025537 (icakin/zt-temperature-prothioconazole), a genome-scale metabolic model of Zymoseptoria brevis. It holds 7 reactions and 6 genes.
The model file names no subsystems; reactions are grouped by the subsystem or pathway that their identifiers have in BiGG, VMH, KEGG or MetaCyc, so a group may be only a fragment of its pathway.

1. 1-(5-phospho-D-ribosyl)-ATP:diphosphate phospho-D-ribosyl-transferase (2.4.2.17)
   ATP(4-) + 5-O-phosphonato-alpha-D-ribofuranosyl diphosphate(5-) -> diphosphate(3-) + 1-(5-phospho-beta-D-ribosyl)-ATP(6-)  (cytosol)
   Genes: KJX97509

2. Phosphoribosyl-ATP pyrophosphohydrolase (3.6.1.31)
   water + 1-(5-phospho-beta-D-ribosyl)-ATP(6-) -> H+ + diphosphate(3-) + 1-(5-phosphonato-beta-D-ribosyl)-5'-AMP(4-)  (cytosol)
   Genes: KJX93787

3. 1-(5-phospho-D-ribosyl)-AMP 1.6-hydrolase (3.5.4.19)
   water + 1-(5-phosphonato-beta-D-ribosyl)-5'-AMP(4-) -> 1-(5-phospho-beta-D-ribosyl)-5-[(5-phospho-beta-D-ribosylamino)methylideneamino]imidazole-4-carboxamide(4-)  (cytosol)
   Genes: KJX93787

4. N-(5'-phospho-D-ribosylformimino)-5-amino-1- (5''-phospho-D-ribosyl)-4-imidazolecarboxamide ketol-isomerase (5.3.1.16)
   1-(5-phospho-beta-D-ribosyl)-5-[(5-phospho-beta-D-ribosylamino)methylideneamino]imidazole-4-carboxamide(4-) -> 5-[(5-phospho-1-deoxy-D-ribulos-1-ylimino)methylamino]-1-(5-phospho-beta-D-ribosyl)imidazole-4-carboxamide(4-)  (cytosol)
   Genes: KJX93017

5. D-erythro-1-(Imidazol-4-yl)glycerol 3-phosphate hydro-lyase (4.2.1.19)
   D-erythro-1-(imidazol-4-yl)glycerol 3-phosphate(2-) -> water + 3-(imidazol-4-yl)-2-oxopropyl phosphate(2-)  (cytosol)
   Genes: KJX96295

6. 5-Amino-2-oxopentanoate:2-oxoglutarate aminotransferase (2.6.1.9)
   L-glutamate + 3-(imidazol-4-yl)-2-oxopropyl phosphate(2-) -> 2-oxoglutarate + L-histidinol phosphate(1-)  (cytosol)
   Genes: KJY02535

7. L-histidinol-phosphate phosphohydrolase (3.1.3.15)
   water + L-histidinol phosphate(1-) -> L-histidinol(1+) + hydrogenphosphate  (cytosol)
   Genes: KJX97631